Glycine cleavage in Sphingosinicella microcystinivorans B-9

Genome GCF_003967095.1 (Alphaproteobacteria); 5 of 5 orthologous groups present.

- GcvP1, Glycine cleavage system protein P (pyridoxal-binding), N-terminal domain (COG0403; EC 1.4.4.2): SmB9_RS02080 (WP_121051022.1, 456 aa)
  N(6)-[(R)-lipoyl]-L-lysyl-[glycine-cleavage complex H protein] + glycine + H(+) = N(6)-[(R)-S(8)-aminomethyldihydrolipoyl]-L-lysyl-[glycine-cleavage complex H protein] + CO2
- GcvP2, Glycine cleavage system protein P (pyridoxal-binding), C-terminal domain (COG1003; EC 1.4.4.2): SmB9_RS02075 (WP_121051020.1, 521 aa)
  N(6)-[(R)-lipoyl]-L-lysyl-[glycine-cleavage complex H protein] + glycine + H(+) = N(6)-[(R)-S(8)-aminomethyldihydrolipoyl]-L-lysyl-[glycine-cleavage complex H protein] + CO2
- GcvT, Glycine cleavage system protein T (aminomethyltransferase) (COG0404; EC 2.1.2.10): SmB9_RS02095 (WP_121051026.1, 371 aa), SmB9_RS09230 (WP_121047695.1, 812 aa), SmB9_RS09270 (WP_121047703.1, 992 aa), SmB9_RS18750 (WP_126494999.1, 960 aa)
  N(6)-[(R)-S(8)-aminomethyldihydrolipoyl]-L-lysyl-[protein] + (6S)-5,6,7,8-tetrahydrofolate = N(6)-[(R)-dihydrolipoyl]-L-lysyl-[protein] + (6R)-5,10-methylene-5,6,7,8-tetrahydrofolate + NH4(+)
- GcvH, Glycine cleavage system protein H (lipoate-binding) (COG0509): SmB9_RS02090 (WP_121051024.1, 123 aa)
- Lpd, Dihydrolipoyl dehydrogenase (COG1249; EC 1.8.1.4): SmB9_RS10095 (WP_121047840.1, 689 aa), SmB9_RS11175 (WP_121048030.1, 464 aa), SmB9_RS13145 (WP_121048827.1, 466 aa), SmB9_RS17160 (WP_121051838.1, 447 aa)
  N(6)-[(R)-dihydrolipoyl]-L-lysyl-[protein] + NAD(+) = N(6)-[(R)-lipoyl]-L-lysyl-[protein] + NADH + H(+)
